beta-Alanine metabolism - Viridibacillus arvi
KEGG pathway vij00410
Organism: Viridibacillus arvi (Prokaryotes > Bacteria > Bacilli > Viridibacillus)
Derived from the reference map by orthology, which does not show that the pathway is active here.
Class: Metabolism > Metabolism of other amino acids

## Reactions
* Propanoyl-CoA <=> Propenoyl-CoA. Electron-transferring flavoprotein + Propanoyl-CoA <=> Reduced electron-transferring flavoprotein + Propenoyl-CoA (R04432, EC 1.3.8.1). Catalysed by butyryl-CoA dehydrogenase: JNUCC6_17465.
* 3-Oxopropanoate => Acetyl-CoA. 3-Oxopropanoate + CoA + NAD+ <=> Acetyl-CoA + CO2 + NADH + H+ (R00705, EC 1.2.1.18, 1.2.1.27). Catalysed by malonate-semialdehyde dehydrogenase (acetylating) / methylmalonate-semialdehyde dehydrogenase: JNUCC6_00860.
* 3-Oxopropanoate => Acetyl-CoA. 3-Oxopropanoate + CoA + NADP+ <=> Acetyl-CoA + CO2 + NADPH + H+ (R00706, EC 1.2.1.18). Catalysed by malonate-semialdehyde dehydrogenase (acetylating) / methylmalonate-semialdehyde dehydrogenase: JNUCC6_00860.
* beta-Alanine => Pantothenate. ATP + (R)-Pantoate + beta-Alanine <=> AMP + Diphosphate + Pantothenate (R02473, EC 6.3.2.1). Catalysed by pantoate--beta-alanine ligase: JNUCC6_21405.
* L-Aspartate => beta-Alanine. L-Aspartate <=> beta-Alanine + CO2 (R00489, EC 4.1.1.11). Catalysed by aspartate 1-decarboxylase: panD (JNUCC6_21410).
* 3-Aminopropanal => beta-Alanine. 3-Aminopropanal + NAD+ + H2O <=> beta-Alanine + NADH + H+ (R00904, EC 1.2.1.3). Catalysed by aldehyde dehydrogenase (NAD+): JNUCC6_00820, JNUCC6_01965, JNUCC6_12420, JNUCC6_20805, JNUCC6_18895.
* 4-Aminobutyraldehyde => 4-Aminobutanoate. 4-Aminobutyraldehyde + NAD+ + H2O <=> 4-Aminobutanoate + NADH + H+ (R02549, EC 1.2.1.3). Catalysed by aldehyde dehydrogenase (NAD+): JNUCC6_00820, JNUCC6_01965, JNUCC6_12420, JNUCC6_20805, JNUCC6_18895.
